One subsystem of Minicystis-rosea (paromita98/RECONSTRUCTION-OF-GENOME-SCALE-METABOLIC-MODEL), a genome-scale metabolic model of Minicystis rosea: 8 reactions and 2 genes.

reaction | equation | compartment | EC | gene rule | PMID
ATP:D-glucose 6-phosphotransferase | D-Glucose + ATP => H+ + ADP + D-glucose-6-phosphate | cytosol | 2.7.1.1, 2.7.1.2 | - | -
alpha-D-Glucose 1-phosphate 1,6-phosphomutase | Glucose-1-phosphate <=> D-glucose-6-phosphate | cytosol | 5.4.2.2, 2.7.5.1 | NZ_CP016211_1_10477522_10476173 or NZ_CP016211_1_7344717_7343209 | -
D-Ribose 1,5-phosphomutase | Ribose 1-phosphate <=> ribose-5-phosphate | cytosol | 5.4.2.2, 2.7.5.1 | NZ_CP016211_1_10477522_10476173 or NZ_CP016211_1_7344717_7343209 | -
ATP:beta-D-glucose 6-phosphotransferase | beta-D-Glucose + ATP => H+ + ADP + beta-D-Glucose 6-phosphate | cytosol | 2.7.1.1, 2.7.1.2 | - | -
alpha-D-glucose 1,6-phosphomutase | Glucose-1-phosphate <=> beta-D-Glucose 6-phosphate | cytosol | 5.4.2.2, 2.7.5.1 | NZ_CP016211_1_10477522_10476173 or NZ_CP016211_1_7344717_7343209 | -
alpha-D-Hexose 1-phosphate 1,6-phosphomutase | alpha-D-Hexose 1-phosphate <=> alpha-D-Hexose 6-phosphate | cytosol | 5.4.2.2, 2.7.5.1 | NZ_CP016211_1_10477522_10476173 or NZ_CP016211_1_7344717_7343209 | -
D-Ribose 1,5-phosphomutase | Ribose 1-phosphate <=> alpha-D-Ribose 5-phosphate | cytosol | 5.4.2.2, 2.7.5.1 | NZ_CP016211_1_10477522_10476173 or NZ_CP016211_1_7344717_7343209 | -
ATP:alpha-D-glucose 6-phosphotransferase | ATP + ALPHA-D-GLUCOSE => H+ + ADP + 6-O-phosphonato-alpha-D-glucopyranose | cytosol | 2.7.1.1, 2.7.1.2 | - | -

Genes: NZ_CP016211_1_10477522_10476173, NZ_CP016211_1_7344717_7343209

Subsystem: GDP-glucose biosynthesis